A KEGG organism pathway
Organism: Methylobacterium sp. 4-46 (Prokaryotes > Bacteria > Alphaproteobacteria > Methylobacterium)
Genes are placed on KEGG's reference pathway by orthology. The organism may not use every step.

[Interactions and regulation (reference wiring, genes placed by orthology)]
- M446_0244 [cheA]/M446_2049 [cheA]/M446_4838 [cheA] activates M446_0658 [cheY] group (M446_0658 [cheY], M446_2050 [cheY], M446_2223 [cheY], M446_4182 [cheY], M446_4836 [cheY]) and M446_0245 [cheB] group (M446_0245 [cheB], M446_2053 [cheB], M446_4835 [cheB], M446_6210 [cheB], M446_6211 [cheBR]) by phosphorylation.
- M446_0245 [cheB] group activates and inhibits M446_0363 [mcp] group (M446_0363 [mcp], M446_0370 [mcp], M446_0383 [mcp], M446_0525 [mcp], M446_0619 [mcp], M446_0635 [mcp], M446_1024 [mcp], M446_1266 [mcp], M446_1380 [mcp], M446_2055 [mcp], M446_2091 [mcp], M446_2252 [mcp], M446_2363 [mcp], M446_2544 [mcp], M446_2601 [mcp], M446_2708 [mcp], M446_2738 [mcp], M446_3706 [mcp], M446_4388 [mcp], M446_4638 [mcp], M446_4691 [mcp], M446_5094 [mcp], M446_5211 [mcp], M446_5325 [mcp], M446_6117 [mcp], M446_6589 [mcp], M446_6605 [mcp], M446_6675 [mcp], M446_6902 [mcp]) by demethylation.
- M446_0363 [mcp] group activates the complex of M446_0240 [cheW]/M446_2054 [cheW]/M446_4837 [cheW] + M446_0244 [cheA]/M446_2049 [cheA]/M446_4838 [cheA].
- M446_0658 [cheY] group acts indirectly on the complex of M446_3215 [fliN]/M446_5123 [fliN]/M446_5312 [fliN] + M446_3213 [fliM]/M446_4200 [fliM] + M446_3216 [fliG]/M446_5125 [fliG].
- M446_0658 [cheY] group dissociates from M446_2046 [cheC].
- The complex of M446_3215 [fliN]/M446_5123 [fliN]/M446_5312 [fliN] + M446_3213 [fliM]/M446_4200 [fliM] + M446_3216 [fliG]/M446_5125 [fliG] acts indirectly on the complex of M446_3056 [motA]/M446_3212 [motA] + M446_3057 [motB]/M446_3223 [motB].
- M446_0241 [cheR] group (M446_0241 [cheR], M446_2051 [cheR], M446_4834 [cheR], M446_6211 [cheBR]) activates and inhibits M446_0363 [mcp] group by methylation.
- M446_2224 [cheZ]/M446_3649 [cheZ] inhibits M446_0658 [cheY] group by dephosphorylation.
- M446_3215 [fliN]/M446_5123 [fliN]/M446_5312 [fliN] inhibits M446_0658 [cheY] group by dephosphorylation.
- Dipeptide activates M446_1690 [dppA].

[Genes]
- M446_0363: methyl-accepting chemotaxis sensory transducer [K03406]
- M446_0370: methyl-accepting chemotaxis sensory transducer [K03406]
- M446_0383: methyl-accepting chemotaxis sensory transducer [K03406]
- M446_0525: methyl-accepting chemotaxis sensory transducer [K03406]
- M446_0619: methyl-accepting chemotaxis sensory transducer [K03406]
- M446_0635: methyl-accepting chemotaxis sensory transducer [K03406]
- M446_1024: methyl-accepting chemotaxis sensory transducer [K03406]
- M446_1266: methyl-accepting chemotaxis sensory transducer [K03406]
- M446_1380: methyl-accepting chemotaxis sensory transducer with Pas/Pac sensor [K03406]
- M446_2055: methyl-accepting chemotaxis sensory transducer [K03406]
- M446_2091: methyl-accepting chemotaxis sensory transducer [K03406]
- M446_2252: methyl-accepting chemotaxis sensory transducer [K03406]
- M446_2363: methyl-accepting chemotaxis sensory transducer [K03406]
- M446_2544: methyl-accepting chemotaxis sensory transducer [K03406]
- M446_2601: methyl-accepting chemotaxis sensory transducer [K03406]
- M446_2708: methyl-accepting chemotaxis sensory transducer [K03406]
- M446_2738: methyl-accepting chemotaxis sensory transducer [K03406]
- M446_3706: methyl-accepting chemotaxis sensory transducer [K03406]
- M446_4388: methyl-accepting chemotaxis sensory transducer [K03406]
- M446_4638: methyl-accepting chemotaxis sensory transducer with Pas/Pac sensor [K03406]
- M446_4691: methyl-accepting chemotaxis sensory transducer with Pas/Pac sensor [K03406]
- M446_5094: methyl-accepting chemotaxis sensory transducer [K03406]
- M446_5211: methyl-accepting chemotaxis sensory transducer [K03406]
- M446_5325: methyl-accepting chemotaxis sensory transducer [K03406]
- M446_6117: methyl-accepting chemotaxis sensory transducer [K03406]
- M446_6589: methyl-accepting chemotaxis sensory transducer [K03406]
- M446_6605: methyl-accepting chemotaxis sensory transducer [K03406]
- M446_6675: methyl-accepting chemotaxis sensory transducer [K03406]
- M446_6902: methyl-accepting chemotaxis sensory transducer with Pas/Pac sensor [K03406]
- M446_1690: extracellular solute-binding protein family 5 [K12368]
- M446_0244: CheA signal transduction histidine kinase [K03407; EC 2.7.13.3]
- M446_2049: CheA signal transduction histidine kinase [K03407; EC 2.7.13.3]
- M446_4838: CheA signal transduction histidine kinase [K03407; EC 2.7.13.3]
- M446_0240: CheW protein [K03408]
- M446_2054: CheW protein [K03408]
- M446_4837: CheW protein [K03408]
- M446_0658: response regulator receiver protein [K03413]
- M446_2050: response regulator receiver protein [K03413]
- M446_2223: response regulator receiver protein [K03413]
- M446_4182: response regulator receiver protein [K03413]
- M446_4836: response regulator receiver protein [K03413]
- M446_2046: CheC, inhibitor of MCP methylation [K03410]
- M446_2224: putative chemotaxis phosphatase, CheZ [K03414]
- M446_3649: conserved hypothetical protein [K03414]
- M446_0245: response regulator receiver modulated CheB methylesterase [K03412; EC 3.1.1.61, 3.5.1.44]
- M446_2053: response regulator receiver modulated CheB methylesterase [K03412; EC 3.1.1.61, 3.5.1.44]
- M446_4835: response regulator receiver modulated CheB methylesterase [K03412; EC 3.1.1.61, 3.5.1.44]
- M446_6210: CheB methylesterase [K03412; EC 3.1.1.61, 3.5.1.44]
- M446_6211: MCP methyltransferase/methylesterase, CheR/CheB with PAS/PAC sensor [K13924; EC 2.1.1.80, 3.1.1.61]
- M446_0241: MCP methyltransferase, CheR-type [K00575; EC 2.1.1.80]
- M446_2051: MCP methyltransferase, CheR-type [K00575; EC 2.1.1.80]
- M446_4834: MCP methyltransferase, CheR-type [K00575; EC 2.1.1.80]
- M446_3216: flagellar motor switch protein FliG [K02410]
- M446_5125: flagellar motor switch protein FliG [K02410]
- M446_3213: flagellar motor switch protein FliM [K02416]
- M446_4200: flagellar motor switch protein FliM [K02416]
- M446_3215: flagellar motor switch protein FliN [K02417]
- M446_5123: flagellar motor switch protein FliN [K02417]
- M446_5312: surface presentation of antigens (SPOA) protein [K02417]
- M446_3056: MotA/TolQ/ExbB proton channel [K02556]
- M446_3212: chemotaxis MotA protein [K02556]
- M446_3057: OmpA/MotB domain protein [K02557]
- M446_3223: OmpA/MotB domain protein [K02557]

Name of this pathway: Bacterial chemotaxis - Methylobacterium sp. 4-46
KEGG pathway met02030
Class: Cellular Processes > Cell motility
